MapMan bin: Chromatin organisation > post-translational histone modification > histone lysine methylation > class-I histone methyltransferase activities > PRC2 histone methylation complex > associated protein factors > chromatin-silencing modulator (ALP2)
Species: Eragrostis curvula
Database: MapMan bin assignment (PLAZA 5.0)
Identifier: 12.3.3.2.1.2.5
Parent bin: Chromatin organisation > post-translational histone modification > histone lysine methylation > class-I histone methyltransferase activities > PRC2 histone methylation complex > associated protein factors

Genes assigned to this bin (1):
- EJB05_24063
